One subsystem of AGORA2 Pseudomonas stutzeri ATCC 17588 LMG 11199, a genome-scale metabolic model of Pseudomonas stutzeri ATCC 17588 LMG 11199, version 2.01: 8 reactions and 14 genes.
Reactions are grouped by the subsystem they have in other AGORA2 strains.

reaction | equation | compartment | EC | gene rule | PMID
Alanine Racemase | L-alanine <-> D-alanine | cytoplasm | 5.1.1.1 | 96563.4.3616.peg | -
D-alanine--D-alanine ligase (EC 6.3.2.4) | 2 D-alanine + ATP -> ADP + D-Alanyl-D-alanine + H+ + phosphate | cytoplasm | 6.3.2.4 | - | -
D-Amino acid dehydrogenase | D-alanine + FAD + H2O -> FADH2 + Ammonium + Pyruvate | cytoplasm | 1.4.99.1 | Psudomonas_stutzeri_ATCC_17588_LMG_11199__.RAST.CDS.3339 or Psudomonas_stutzeri_ATCC_17588_LMG_11199__.RAST.CDS.130 | -
Argininosuccinate Synthase | L-aspartate + ATP + L-citrulline -> AMP + N(omega)-(L-Arginino)succinate + H+ + Diphosphate | cytoplasm | 6.3.4.5 | 96563.4.1108_23.peg | -
Argininosuccinate Lyase | N(omega)-(L-Arginino)succinate <-> L-arginine + Fumarate | cytoplasm | 4.3.2.1 | 96563.4.2202_25.peg or 96563.4.3061_26.peg or 96563.4.559_26.peg | -
Asparagine Synthase (Glutamine-Hydrolysing) | L-aspartate + ATP + L-glutamine + H2O -> AMP + L-asparagine + L-glutamate + H+ + Diphosphate | cytoplasm | 6.3.5.4 | 96563.4.1370_11.peg | -
Aspartate Transaminase | 2-Oxoglutarate + L-aspartate <-> L-glutamate + Oxaloacetate | cytoplasm | 2.6.1.1 | 96563.4.2226.peg or 96563.4.2522.peg or 96563.4.2723.peg or 96563.4.3346.peg or 96563.4.3533.peg or 96563.4.3701.peg | -
L-aspartase | L-aspartate -> Fumarate + Ammonium | cytoplasm | 4.3.1.1 | - | -

Genes: 96563.4.3616.peg, 96563.4.2202_25.peg, 96563.4.3061_26.peg, 96563.4.559_26.peg, 96563.4.1108_23.peg, 96563.4.1370_11.peg, 96563.4.2226.peg, 96563.4.2522.peg, 96563.4.2723.peg, 96563.4.3346.peg, 96563.4.3533.peg, 96563.4.3701.peg, Psudomonas_stutzeri_ATCC_17588_LMG_11199__.RAST.CDS.3339, Psudomonas_stutzeri_ATCC_17588_LMG_11199__.RAST.CDS.130

Subsystem: Alanine and aspartate metabolism